A KEGG organism pathway
Organism: Ailuropoda melanoleuca (giant panda) (Eukaryotes > Animals > Mammals > Carnivora)
Genes are placed on KEGG's reference pathway by orthology. The organism may not use every step.

[Interactions and regulation (reference wiring, genes placed by orthology)]
* IL2 group (IL2, IL4, IL7, IL15, IL21, TSLP) activates the complex of IL2RA group (IL2RA, IL2RB, IL2RG, IL4R, IL7R, IL21R, CRLF2) + JAK1/JAK3.
* The complex of IL2RA group + JAK1/JAK3 activates STAT1 group (STAT1, STAT3, STAT5B, STAT6, 100469683 [STAT5A]) by phosphorylation.
* STAT1 group changes state to STAT1 group.
* STAT1 group induces expression of CISH, SOCS1 group (SOCS1, SOCS2, SOCS3, SOCS4, SOCS5), BCL2L1, MYC and CCND1/CCND2/CCND3.
* CISH inhibits STAT1 group, STAT5B/100469683 [STAT5A], STAT1/STAT3/STAT6, STAT3, STAT3/STAT4, STAT3/STAT5B/100469683 [STAT5A], STAT1/STAT2 and STAT1/STAT3.
* STAT3 changes state to STAT3.
* STAT3 induces expression of CISH, SOCS1 group, BCL2L1, MYC and CCND1/CCND2/CCND3.
* SOCS1 group inhibits JAK1/JAK3, JAK2, the complex of JAK1/JAK2 + TYK2, the complex of JAK1/JAK3 + TYK2, the complex of JAK2 + TYK2, the complex of JAK1 + TYK2 and JAK1/JAK2.
* JAK1/JAK3 activates PTPN11 and PIK3CG group (PIK3CG, PIK3CB, PIK3CA, PIK3CD, PIK3R2, PIK3R1, PIK3R5, PIK3R3) by phosphorylation.
* PIK3CG group indirectly activates AKT2/AKT3/AKT1.
* The complex of JAK1/JAK3 + TYK2 activates PTPN11 and PIK3CG group by phosphorylation.
* The complex of JAK1/JAK2 + TYK2 activates PTPN11 and PIK3CG group by phosphorylation.
* JAK2 activates PTPN11 and PIK3CG group by phosphorylation.
* The complex of JAK1 + TYK2 activates PTPN11 and PIK3CG group by phosphorylation.
* The complex of JAK2 + TYK2 activates PTPN11 and PIK3CG group by phosphorylation.
* JAK1/JAK2 activates PTPN11 and PIK3CG group by phosphorylation.
* STAT1/STAT3/STAT6 changes state to STAT1/STAT3/STAT6.
* STAT1/STAT3/STAT6 induces expression of CISH, SOCS1 group, BCL2L1, MYC and CCND1/CCND2/CCND3.
* STAT5B/100469683 [STAT5A] changes state to STAT5B/100469683 [STAT5A].
* STAT5B/100469683 [STAT5A] induces expression of CISH, SOCS1 group, BCL2L1, MYC and CCND1/CCND2/CCND3.
* STAT1/STAT2 changes state to STAT1/STAT2.
* STAT1/STAT2 induces expression of CISH, SOCS1 group, BCL2L1, MYC and CCND1/CCND2/CCND3.
* STAT3/STAT5B/100469683 [STAT5A] changes state to STAT3/STAT5B/100469683 [STAT5A].
* STAT3/STAT5B/100469683 [STAT5A] induces expression of CISH, SOCS1 group, BCL2L1, MYC and CCND1/CCND2/CCND3.
* STAT3/STAT4 changes state to STAT3/STAT4.
* STAT3/STAT4 induces expression of CISH, SOCS1 group, BCL2L1, MYC and CCND1/CCND2/CCND3.
* STAT1/STAT3 changes state to STAT1/STAT3.
* STAT1/STAT3 induces expression of CISH, SOCS1 group, BCL2L1, MYC and CCND1/CCND2/CCND3.
* STAT1/STAT3 changes state to STAT1/STAT3.
* STAT1/STAT3 induces expression of CISH, SOCS1 group, BCL2L1, MYC and CCND1/CCND2/CCND3.
* PTPN6 inhibits JAK1/JAK3, JAK2, the complex of JAK1/JAK2 + TYK2, the complex of JAK1/JAK3 + TYK2, the complex of JAK2 + TYK2, the complex of JAK1 + TYK2 and JAK1/JAK2 by dephosphorylation.
* STAM2/STAM activates JAK1/JAK3, JAK2, the complex of JAK1/JAK2 + TYK2, the complex of JAK1/JAK3 + TYK2, the complex of JAK2 + TYK2, the complex of JAK1 + TYK2 and JAK1/JAK2.
* IL3/IL5/100473502 [CSF2] activates the complex of JAK2 + IL5RA/CSF2RA/CSF2RB.
* The complex of JAK2 + IL5RA/CSF2RA/CSF2RB activates STAT5B/100469683 [STAT5A] by phosphorylation.
* IL6 group (IL6, IL11, IL13, OSM, LIF, CNTF, CLCF1, 100483206 [CTF1]) activates the complex of JAK1/JAK2 + IL4R group (IL4R, IL6R, IL6ST, IL11RA, IL13RA1, IL13RA2, OSMR, LIFR, CNTFR) + TYK2.
* The complex of JAK1/JAK2 + IL4R group + TYK2 activates STAT1/STAT3/STAT6 by phosphorylation.
* IL10 group (IL10, IL24, IL20, IL19, IL22, IL26) activates the complex of IL10RA group (IL10RA, IL20RA, IL20RB, IL22RA1, IL22RA2, 100482431 [IL10RB]) + JAK1/JAK3 + TYK2.
* The complex of IL10RA group + JAK1/JAK3 + TYK2 activates STAT3 by phosphorylation.
* PIAS1 group (PIAS1, PIAS2, PIAS3, PIAS4) inhibits STAT1 group, STAT5B/100469683 [STAT5A], STAT1/STAT3/STAT6, STAT3, STAT3/STAT4, STAT3/STAT5B/100469683 [STAT5A], STAT1/STAT2 and STAT1/STAT3.
* IL12A/IL12B/IL23A activates the complex of JAK2 + IL12RB1/IL12RB2/IL23R + TYK2.
* The complex of JAK2 + IL12RB1/IL12RB2/IL23R + TYK2 activates STAT3/STAT4 by phosphorylation.
* EPO group (EPO, GH1, PRL, CSF3, LEP) activates the complex of JAK2 + EPOR group (EPOR, GHR, PRLR, MPL, CSF3R, LEPR).
* The complex of JAK2 + EPOR group activates STAT3/STAT5B/100469683 [STAT5A] by phosphorylation.
* IFNB1 group (IFNB1, IFNK, IFNL3, 100476812 [IFNA], 100477057 [IFNA], 100477312 [IFNA], 100477562 [IFNA], 100478321 [IFNA], 100482725 [IFNL1]) activates the complex of JAK1 + IFNAR1 group (IFNAR1, IFNAR2, IFNLR1, 100482431 [IL10RB]) + TYK2.
* The complex of JAK1 + IFNAR1 group + TYK2 activates STAT1/STAT2 by phosphorylation.
* CREBBP/EP300 activates STAT1 group, STAT5B/100469683 [STAT5A], STAT1/STAT3/STAT6, STAT3, STAT3/STAT4, STAT3/STAT5B/100469683 [STAT5A], STAT1/STAT2 and STAT1/STAT3.
* IFNG activates the complex of JAK1/JAK2 + IFNGR1/IFNGR2.
* The complex of JAK1/JAK2 + IFNGR1/IFNGR2 activates STAT1/STAT3 by phosphorylation.
* JAK1/JAK2 activates STAT1/STAT3 by phosphorylation.
* IRF9 binds STAT1/STAT2.
* The complex of GRB2 + PTPN11 activates SOS2/SOS1.

[Genes]
* TPO (100482359): thyroid peroxidase-like [K00431; EC 1.11.1.8]
* EPO (100483785): erythropoietin-like [K05437]
* GH1 (100471532): growth hormone 1 [K05438]
* PRL (100481524): prolactin [K05439]
* IFNG (100462659): interferon, gamma [K04687]
* 100476812: interferon alpha-14-like [K05414]
* 100477057: interferon alpha-1/2-like [K05414]
* 100477312: interferon alpha-1/2-like [K05414]
* 100477562: interferon alpha-1/2-like [K05414]
* 100478321: interferon alpha-1/2-like [K05414]
* IFNB1 (100476556): interferon beta-like [K05415]
* IFNK (100475503): interferon kappa-like [K05441]
* IL10 (100481671): interleukin-10-like [K05443]
* IL24 (100483182): interleukin-24-like [K05444, K22668]
* IL20 (100483429): interleukin-20-like [K05444, K22667]
* IL19 (100483678): interleukin-19-like [K05444]
* IL22 (100480746): interleukin-22-like [K05445]
* IL26 (100482502): interleukin-26-like [K05446]
* IFNL3 (100466034): interleukin-28B-like [K05447, K22669]
* 100482725: interleukin-29-like [K05447]
* IL3 (100473242): interleukin-3-like [K04736]
* 100473502: uncharacterized LOC100473502 [K05427]
* IL5 (100482219): interleukin-5-like [K05428]
* IL2 (100480862): interleukin 2 [K05429]
* IL4 (100482473): interleukin 4 [K05430]
* IL7 (100481194): interleukin-7-like [K05431]
* IL15 (100484790): interleukin 15 [K05433]
* IL21 (100480614): interleukin-21-like [K05434]
* IL13 (100474520): uncharacterized LOC100474520 [K05435]
* TSLP (100474287): thymic stromal lymphopoietin-like [K05436]
* IL6 (100477151): interleukin 6 (interferon, beta 2) [K05405]
* IL12A (100470471): interleukin-12 subunit alpha-like [K05406]
* IL11 (100478943): interleukin-11-like [K05417]
* OSM (100483167): oncostatin-M-like [K05418]
* LIF (100483416): leukemia inhibitory factor-like [K05419]
* CNTF (100477429): ciliary neurotrophic factor-like [K05420]
* CLCF1 (100470361): cardiotrophin-like cytokine factor 1-like [K05421]
* 100483206: cardiotrophin-1-like [K05422]
* CSF3 (100481290): granulocyte colony-stimulating factor-like [K05423]
* LEP (100474605): leptin [K05424]
* IL12B (100477772): interleukin-12 subunit beta-like [K05425]
* IL23A (100471919): interleukin-23 subunit alpha-like [K05426]
* CSF2RB (100477536): colony stimulating factor 2 receptor, beta, low-affinity (granulocyte-macrophage) [K04738]
* IL6R (100471277): interleukin-6 receptor subunit alpha-like [K05055]
* IL11RA (100481047): interleukin-11 receptor subunit alpha-like [K05056]
* OSMR (100465053): oncostatin M receptor [K05057]
* LIFR (100463863): leukemia inhibitory factor receptor-like [K05058]
* CNTFR (100478954): ciliary neurotrophic factor receptor [K05059]
* IL6ST (100483131): interleukin 6 signal transducer (gp130, oncostatin M receptor) [K05060]
* CSF3R (100464681): colony stimulating factor 3 receptor (granulocyte) [K05061]
* LEPR (100470278): leptin receptor-like [K05062]
* IL12RB1 (100474774): interleukin 12 receptor, beta 1 [K05063]
* IL12RB2 (100478166): interleukin-12 receptor subunit beta-2-like [K05064]
* IL23R (100478419): interleukin-23 receptor-like [K05065]
* CSF2RA (100469756): granulocyte-macrophage colony-stimulating factor receptor subunit alpha-like [K05066]
* IL5RA (100478972): interleukin-5 receptor subunit alpha-like [K05067]
* IL2RA (100466247): uncharacterized LOC100466247 [K05068]
* IL2RB (100478292): interleukin-2 receptor subunit beta-like [K05069]
* IL2RG (100468126): cytokine receptor common subunit gamma-like [K05070]
* IL4R (100476095): interleukin-4 receptor subunit alpha-like [K05071]
* IL7R (100477617): interleukin-7 receptor subunit alpha-like [K05072]
* IL21R (100467688): interleukin 21 receptor [K05075]
* IL13RA1 (100477299): interleukin 13 receptor, alpha 1 [K05076]
* IL13RA2 (100473482): interleukin-13 receptor subunit alpha-2-like [K05077]
* CRLF2 (100470015): cytokine receptor-like factor 2-like [K05078]
* EPOR (100484014): erythropoietin receptor-like [K05079]
* GHR (100422780): growth hormone receptor [K05080]
* PRLR (100481840): prolactin receptor [K05081]
* MPL (100476412): thrombopoietin receptor-like [K05082]
* IFNAR1 (100481921): interferon alpha/beta receptor 1-like [K05130]
* IFNAR2 (100482679): interferon alpha/beta receptor 2-like [K05131]
* IFNGR1 (100473768): interferon gamma receptor 1-like [K05132]
* IFNGR2 (100481672): interferon gamma receptor 2-like [K05133]
* IL10RA (100469546): interleukin 10 receptor, alpha [K05134]
* 100482431: interleukin-10 receptor subunit beta-like [K05135]
* IL20RA (100476037): interleukin-20 receptor subunit alpha-like [K05136]
* IL20RB (100472789): interleukin-20 receptor subunit beta-like [K05137]
* IL22RA1 (100478388): interleukin 22 receptor, alpha 1 [K05138]
* IL22RA2 (100473512): interleukin-22 receptor subunit alpha-2-like [K05139]
* IFNLR1 (100473416): interleukin-28 receptor subunit alpha-like [K05140]
* JAK1 (100473460): Janus kinase 1 [K11217; EC 2.7.10.2]
* JAK2 (100481360): tyrosine-protein kinase JAK2-like [K04447; EC 2.7.10.2]
* JAK3 (100474005): tyrosine-protein kinase JAK3-like [K11218; EC 2.7.10.2]
* TYK2 (100468422): tyrosine kinase 2 [K11219; EC 2.7.10.2]
* STAT1 (100474026): signal transducer and activator of transcription 1-like [K11220]
* STAT2 (100472167): signal transducer and activator of transcription 2-like [K11221]
* STAT3 (100469938): signal transducer and activator of transcription 3 (acute-phase response factor) [K04692]
* STAT4 (100471596): signal transducer and activator of transcription 4 [K11222]
* 100469683: signal transducer and activator of transcription 5A-like [K11223]
* STAT5B (100479246): signal transducer and activator of transcription 5B-like [K11224]
* STAT6 (100476198): signal transducer and activator of transcription 6, interleukin-4 induced [K11225]
* IRF9 (100475480): interferon regulatory factor 9-like [K04693]
* CREBBP (100480008): CREB-binding protein-like [K04498; EC 2.3.1.48]
* EP300 (100468694): E1A binding protein p300 [K04498; EC 2.3.1.48]
* SOCS1 (100480183): suppressor of cytokine signaling 1-like [K04694]
* SOCS2 (100474808): suppressor of cytokine signaling 2-like [K04695]
* SOCS3 (100475555): suppressor of cytokine signaling 3-like [K04696]
* SOCS4 (100464791): suppressor of cytokine signaling 4-like [K04697]
* SOCS5 (100469980): suppressor of cytokine signaling 5-like [K04698]
* CISH (100484615): cytokine-inducible SH2-containing protein-like [K04701]
* MYC (100464396): myc proto-oncogene protein-like [K04377]
* CCND1 (100469787): g1/S-specific cyclin-D1-like [K04503]
* CCND2 (100471517): g1/S-specific cyclin-D2-like [K10151]
* CCND3 (100479467): g1/S-specific cyclin-D3-like [K10152]
* BCL2L1 (100469922): bcl-2-like protein 1-like [K04570]
* SPRED2 (100466726): sprouty-related, EVH1 domain containing 2 [K04703]
* SPRED3 (100471792): sprouty-related [K04703]
* SPRED1 (100482511): sprouty-related, EVH1 domain containing 1 [K04703]
* SPRY4 (100477375): protein sprouty homolog 4-like [K04704, K17385]
* SPRY3 (100464959): protein sprouty homolog 3-like [K04704]
* SPRY2 (100465410): sprouty homolog 2 (Drosophila) [K04704, K17383]
* SPRY1 (100478981): protein sprouty homolog 1-like [K04704]
* STAM2 (100484799): signal transducing adaptor molecule (SH3 domain and ITAM motif) 2 [K04705]
* STAM (100464654): signal transducing adaptor molecule (SH3 domain and ITAM motif) 1 [K04705]
* PIAS1 (100476969): protein inhibitor of activated STAT, 1 [K04706; EC 2.3.2.-]
* PIAS2 (100466154): protein inhibitor of activated STAT, 2 [K16063; EC 2.3.2.-]
* PIAS3 (100483204): protein inhibitor of activated STAT, 3 [K16064; EC 2.3.2.-]
* PIAS4 (100483638): protein inhibitor of activated STAT, 4 [K16065; EC 2.3.2.27]
* CBL (100470573): Cbl proto-oncogene, E3 ubiquitin protein ligase [K04707; EC 2.3.2.27]
* CBLB (100473515): Cbl proto-oncogene, E3 ubiquitin protein ligase B [K04707, K22517; EC 2.3.2.27, 2.3.2.27]
* CBLC (100478173): Cbl proto-oncogene, E3 ubiquitin protein ligase C [K04707; EC 2.3.2.27]
* PTPN11 (100468867): protein tyrosine phosphatase, non-receptor type 11 [K07293; EC 3.1.3.48]
* GRB2 (100468916): growth factor receptor-bound protein 2-like [K04364]
* SOS2 (100474396): son of sevenless homolog 2 (Drosophila) [K03099]
* SOS1 (100482526): son of sevenless homolog 1 (Drosophila) [K03099]
* PIK3CG (100470322): phosphatidylinositol-4 [K00922; EC 2.7.1.153]
* PIK3CB (100463775): phosphatidylinositol-4,5-bisphosphate 3-kinase, catalytic subunit beta [K00922; EC 2.7.1.153]
* PIK3CA (100479294): phosphatidylinositol-4 [K00922; EC 2.7.1.153]
* PIK3CD (100479580): phosphatidylinositol-4 [K00922; EC 2.7.1.153]
* PIK3R2 (100475291): phosphatidylinositol 3-kinase regulatory subunit beta-like [K02649]
* PIK3R1 (100483828): phosphatidylinositol 3-kinase regulatory subunit alpha-like [K02649]
* PIK3R5 (100477067): phosphoinositide 3-kinase regulatory subunit 5-like [K02649]
* PIK3R3 (100467916): phosphatidylinositol 3-kinase regulatory subunit gamma-like [K02649]
* AKT2 (100468763): v-akt murine thymoma viral oncogene homolog 2 [K04456; EC 2.7.11.1]
* AKT3 (100480414): v-akt murine thymoma viral oncogene homolog 3 (protein kinase B, gamma) [K04456; EC 2.7.11.1]
* AKT1 (100465793): RAC-alpha serine/threonine-protein kinase-like [K04456; EC 2.7.11.1]
* PTPN6 (100473539): protein tyrosine phosphatase, non-receptor type 6 [K05697; EC 3.1.3.48]

This pathway is JAK-STAT signaling pathway - Ailuropoda melanoleuca (giant panda).
KEGG pathway aml04630
Class: Environmental Information Processing > Signal transduction

The Janus kinase/signal transducers and activators of transcription (JAK/STAT) pathway is one of a handful of pleiotropic cascades used to transduce a multitude of signals for development and homeostasis in animals, from humans to flies. In mammals, the JAK/STAT pathway is the principal signaling mechanism for a wide array of cytokines and growth factors. Following the binding of cytokines to their cognate receptor, STATs are activated by members of the JAK family of tyrosine kinases. Once activated, they dimerize and translocate to the nucleus and modulate the expression of target genes. In addition to the activation of STATs, JAKs mediate the recruitment of other molecules such as the MAP kinases, PI3 kinase etc. These molecules process downstream signals via the Ras-Raf-MAP kinase and PI3 kinase pathways which results in the activation of additional transcription factors.

[Related pathways]
* MAPK signaling pathway; Cytokine-cytokine receptor interaction; Cell cycle; Ubiquitin mediated proteolysis; PI3K-Akt signaling pathway; Apoptosis
